L-alanine degradation via dehydrogenase pathway in Streptomyces netropsis

Class: Amino-acid degradation. Proteins placed by automatic annotation (unreviewed entries).

Sub-pathway: NH(3) and pyruvate from L-alanine
Step 1 of 1: alanine dehydrogenase (EC 1.4.1.1). Genes: FHS38_002705 (A0A7W7LAZ3)
  L-alanine + NAD(+) + H2O = pyruvate + NH4(+) + NADH + H(+) [RHEA:18405]
